Organism: Armillaria ostoyae. Proteins placed by automatic annotation (unreviewed entries).

Sub-pathway: protein N(6)-(lipoyl)lysine from octanoyl-[acyl-carrier-protein]
Step 2 of 2: lipoyl synthase (EC 2.8.1.8). Genes: ARMOST_09116 (A0A284RAJ0)
  [[Fe-S] cluster scaffold protein carrying a second [4Fe-4S](2+) cluster] + N(6)-octanoyl-L-lysyl-[protein] + 2 oxidized [2Fe-2S]-[ferredoxin] + 2 S-adenosyl-L-methionine + 4 H(+) = [[Fe-S] cluster scaffold protein] + N(6)-[(R)-dihydrolipoyl]-L-lysyl-[protein] + 4 Fe(3+) + 2 hydrogen sulfide + 2 5'-deoxyadenosine + 2 L-methionine + 2 reduced [2Fe-2S]-[ferredoxin] [RHEA:16585]

Not placed at a step:
Other members. Genes: ARMOST_09181 (A0A284RAP5)

Pathway: protein lipoylation via endogenous pathway (protein modification) in Armillaria ostoyae.
